Pyridoxal 5'-phosphate salvage in Saccharopolyspora aridisoli

Class: Cofactor metabolism. Proteins placed by automatic annotation (unreviewed entries).

Sub-pathway: pyridoxal 5'-phosphate from pyridoxine 5'-phosphate
Step 1 of 1: pyridoxal 5'-phosphate synthase (EC 1.4.3.5). Genes: pdxH (E1161_02875, A0A4R4V264)
  pyridoxine 5'-phosphate + O2 = pyridoxal 5'-phosphate + H2O2 [RHEA:15149]
  pyridoxamine 5'-phosphate + O2 + H2O = pyridoxal 5'-phosphate + H2O2 + NH4(+) [RHEA:15817]
